Carbon fixation pathways in prokaryotes - Phocaeicola coprophilus
KEGG pathway pcop00720
Organism: Phocaeicola coprophilus (Prokaryotes > Bacteria > Bacteroidota > Phocaeicola)
Genes are placed on KEGG's reference pathway by orthology. The organism may not use every step.
Class: Metabolism > Energy metabolism

Carbon fixation is an important pathway for autotrophs living in various environments. Plants and cyanobacteria fix CO2 as organic compounds using solar energy mainly by the reductive pentose phosphate cycle (also called Calvin cycle, Calvin-Benson cycle, or Calvin-Benson-Bassham cycle). There are, at least, five additional carbon fixation pathways known to exist in autotrophic bacteria and archaea, which differ in reducing compounds, energy source, and oxygen sensitivity of enzymes. (i) The reductive citric acid cycle (Arnon-Buchanan cycle) is found in microaerophiles and anaerobes, such as green sulfur bacteria. In one complete turn of this cycle, four molecules of CO2 are fixed by the enzymes that are sensitive to oxygen, resulting in the production of one molecule of oxaloacetate, which is itself an intermediate of the cycle. (ii) The reductive acetyl-CoA pathway (Wood-Ljungdahl pathway) is found in strictly anaerobic bacteria and archaea (Proteobacteria, Planctomycetes, Spirochaetes, and Euryarchaeota), some of which are methane-forming. A bifunctional enzyme, carbon monoxide dehydrogenase/acetyl-CoA synthase, catalyzes the reactions from CO2 to CO and from CO2 to a methyl group, and then to generate acetyl-CoA. (iii) The 3-hydroxypropionate bicycle is found in some green non-sulphur bacteria of the family Chloroflexaceae. In one complete turn of this bicycle, three molecules of bicarbonate are converted into one molecule of pyruvate. In addition, this bicycle provides the secondary benefit of useful intermediates for biosynthesis: acetyl-CoA, glyoxylate, and succinyl-CoA. (iv) The hydroxypropionate-hydroxybutyrate cycle is found in aerobic Crenarchaeota, Acidianus, Metallosphaera, and Sulfolobales. Some of the intermediates and the carboxylation reactions are the same as in the 3-hydroxypropionate bicycle. One complete turn of this cycle generates two molecules of acetyl-CoA, one of which is reutilized in the the cycle and the other is removed for cell material biosynthesis. (v) The dicarboxylate-hydroxybutyrate cycle was named after its intermediates: succinate (a kind of dicarboxylate) and hydroxybutyrate. This cycle has been found only in Ignicoccus hospitals, a strictly anaerobic hyperthermophilic archaea. Recent genome study suggests that this cycle may exist in Desulfurococcales (to which Ignicoccus belongs) and Thermoproteales (a taxon close to the origin of archaea). The first half of the cycle, from acetyl-CoA to succinate-CoA, corresponds to the reductive citric acid cycle and the latter half of the cycle, from succinate-CoA to two molecules of acetyl-CoA, corresponds to the hydroxypropionate-hydroxybutyrate cycle.

Phosphate acetyltransferase-acetate kinase pathway, acetyl-CoA => acetate (module M00579, complete in this genome)
1. Acetyl-CoA <=> Acetyl phosphate. Acetyl-CoA + Orthophosphate <=> CoA + Acetyl phosphate (R00230, EC 2.3.1.8). Catalysed by phosphate acetyltransferase: pta (I6J50_16745).
2. Acetyl phosphate <=> Acetate. ATP + Acetate <=> ADP + Acetyl phosphate (R00315, EC 2.7.2.1). Catalysed by acetate kinase: I6J50_16740.

Reductive citrate cycle (Arnon-Buchanan cycle) (module M00173, partly present)
1. Acetyl-CoA => Pyruvate. 2 Reduced ferredoxin + Acetyl-CoA + CO2 + 2 H+ <=> 2 Oxidized ferredoxin + Pyruvate + CoA (R01196, EC 1.2.7.1, 1.2.7.11). Catalysed by 2-oxoglutarate/2-oxoacid ferredoxin oxidoreductase subunit alpha: I6J50_03195, I6J50_14380; 2-oxoglutarate/2-oxoacid ferredoxin oxidoreductase subunit beta: I6J50_03185, I6J50_14375; pyruvate-ferredoxin/flavodoxin oxidoreductase: nifJ (I6J50_09650). Alternatively: Pyruvate + CoA + Oxidized flavodoxin <=> Acetyl-CoA + CO2 + Reduced flavodoxin (R10866, EC 1.2.8.1). Catalysed by pyruvate-ferredoxin/flavodoxin oxidoreductase: nifJ.
2. Pyruvate => Phosphoenolpyruvate. ATP + Pyruvate + Orthophosphate <=> AMP + Phosphoenolpyruvate + Diphosphate (R00206, EC 2.7.9.1). Catalysed by pyruvate, orthophosphate dikinase: I6J50_07035.
3. Phosphoenolpyruvate => Oxaloacetate. Reaction R00345. No gene is listed for this step.
Alternative to steps 2-3: Pyruvate => Oxaloacetate. ATP + Pyruvate + HCO3- <=> ADP + Orthophosphate + Oxaloacetate (R00344, EC 6.4.1.1). Catalysed by pyruvate carboxylase subunit B: I6J50_11600.
4. Oxaloacetate => (S)-Malate. (S)-Malate + NAD+ <=> Oxaloacetate + NADH + H+ (R00342, EC 1.1.1.37). Catalysed by malate dehydrogenase: I6J50_17205.
5. (S)-Malate <=> Fumarate. (S)-Malate <=> Fumarate + H2O (R01082, EC 4.2.1.2). Catalysed by fumarate hydratase, class I: I6J50_12810.
6. Fumarate <=> Succinate. Quinone + Succinate <=> Hydroquinone + Fumarate (R02164, EC 1.3.5.1). Catalysed by succinate dehydrogenase flavoprotein subunit: I6J50_14480; succinate dehydrogenase iron-sulfur subunit: I6J50_14475; succinate dehydrogenase cytochrome b subunit: I6J50_14485.
7. Succinate => Succinyl-CoA. Reaction R00405. No gene is listed for this step.
8. Succinyl-CoA => 2-Oxoglutarate. 2 Reduced ferredoxin + Succinyl-CoA + CO2 + 2 H+ <=> 2 Oxidized ferredoxin + 2-Oxoglutarate + CoA (R01197, EC 1.2.7.11, 1.2.7.3). Catalysed by 2-oxoglutarate/2-oxoacid ferredoxin oxidoreductase subunit alpha: I6J50_03195, I6J50_14380; 2-oxoglutarate/2-oxoacid ferredoxin oxidoreductase subunit beta: I6J50_03185, I6J50_14375; 2-oxoglutarate ferredoxin oxidoreductase subunit delta: I6J50_03200; 2-oxoglutarate ferredoxin oxidoreductase subunit gamma: I6J50_03180.
9. 2-Oxoglutarate => Isocitrate. Isocitrate + NADP+ <=> 2-Oxoglutarate + CO2 + NADPH + H+ (R00267, EC 1.1.1.42). Catalysed by isocitrate dehydrogenase: icd (I6J50_01380).
10. Isocitrate => cis-Aconitate. Isocitrate <=> cis-Aconitate + H2O (R01900, EC 4.2.1.3). Catalysed by aconitate hydratase: I6J50_01375.
11. cis-Aconitate => Citrate. Citrate <=> cis-Aconitate + H2O (R01325, EC 4.2.1.3). Catalysed by aconitate hydratase: I6J50_01375.
12. Citrate => (3S)-Citryl-CoA. Reaction R01322. No gene is listed for this step.
13. (3S)-Citryl-CoA => Oxaloacetate + Acetyl-CoA. Reaction R00354. No gene is listed for this step.

Further reactions
Acetyl-CoA => Malonyl-CoA. ATP + Acetyl-CoA + HCO3- <=> ADP + Orthophosphate + Malonyl-CoA (R00742, EC 6.4.1.2). Catalysed by acetyl-CoA carboxylase, biotin carboxylase subunit: accC (I6J50_01795).
(S)-Methylmalonyl-CoA => (R)-Methylmalonyl-CoA. (R)-Methylmalonyl-CoA <=> (S)-Methylmalonyl-CoA (R02765, EC 5.1.99.1). Catalysed by methylmalonyl-CoA/ethylmalonyl-CoA epimerase: mce (I6J50_10200).
(R)-Methylmalonyl-CoA <=> Succinyl-CoA (R00833, EC 5.4.99.2). Catalysed by methylmalonyl-CoA mutase: mutA (I6J50_11235), scpA (I6J50_11240).
Formate + Tetrahydrofolate => 10-Formyltetrahydrofolate. Tetrahydrofolate + Formate + ATP <=> ADP + Orthophosphate + 10-Formyltetrahydrofolate (R00943, EC 6.3.4.3). Catalysed by formate--tetrahydrofolate ligase: I6J50_07285.
10-Formyltetrahydrofolate => 5,10-Methenyltetrahydrofolate. 5,10-Methenyltetrahydrofolate + H2O <=> 10-Formyltetrahydrofolate + H+ (R01655, EC 3.5.4.9). Catalysed by methylenetetrahydrofolate dehydrogenase (NADP+) / methenyltetrahydrofolate cyclohydrolase: folD (I6J50_10330).
5,10-Methenyltetrahydrofolate => 5,10-Methylenetetrahydrofolate. 5,10-Methylenetetrahydrofolate + NADP+ <=> 5,10-Methenyltetrahydrofolate + NADPH (R01220, EC 1.5.1.5). Catalysed by methylenetetrahydrofolate dehydrogenase (NADP+) / methenyltetrahydrofolate cyclohydrolase: folD.
5,10-Methylenetetrahydrofolate => 5-Methyltetrahydrofolate. 5-Methyltetrahydrofolate + NAD+ <=> 5,10-Methylenetetrahydrofolate + NADH + H+ (R07168, EC 1.5.1.54). Catalysed by methylenetetrahydrofolate reductase (NADH): metF (I6J50_12715).
Acetate => Acetyl-CoA. ATP + Acetate + CoA <=> AMP + Diphosphate + Acetyl-CoA (R00235, EC 6.2.1.1). Catalysed by acetyl-CoA synthetase: I6J50_13525.

Modules complete in this genome
Phosphate acetyltransferase-acetate kinase pathway, acetyl-CoA => acetate (M00579)
